MapMan bin: Protein homeostasis > ubiquitin-proteasome system > 26S proteasome
Species: Gossypium hirsutum
Database: MapMan bin assignment (PLAZA 5.0)
Identifier: 19.2.5
Parent bin: Protein homeostasis > ubiquitin-proteasome system
Child terms with annotated genes: Protein homeostasis > ubiquitin-proteasome system > 26S proteasome > 20S core particle (65); Protein homeostasis > ubiquitin-proteasome system > 26S proteasome > 19S regulatory particle (89); Protein homeostasis > ubiquitin-proteasome system > 26S proteasome > regulation (2)

Protein homeostasis > ubiquitin-proteasome system > 26S proteasome > 20S core particle (65):
Gohir.A01G114600 Gohir.A01G160500 Gohir.A02G032700 Gohir.A02G072200 Gohir.A02G172000 Gohir.A03G204700 Gohir.A04G138900 Gohir.A05G066200 Gohir.A05G072200 Gohir.A05G145700 Gohir.A05G258600 Gohir.A05G269100 Gohir.A05G354000 Gohir.A06G009000 Gohir.A06G046300 Gohir.A06G077500 Gohir.A06G143600 Gohir.A07G145500 Gohir.A07G224600 Gohir.A08G031200 Gohir.A09G075700 Gohir.A09G107300 Gohir.A09G108000 Gohir.A09G217500 Gohir.A10G044600
Gohir.A10G047574 Gohir.A11G058900 Gohir.A11G174100 Gohir.A11G273900 Gohir.A11G292900 Gohir.A13G112300 Gohir.A13G181700 Gohir.A13G189800 Gohir.D01G103000 Gohir.D01G155200 Gohir.D02G039400 Gohir.D02G079400 Gohir.D02G226000 Gohir.D03G008100 Gohir.D04G059100 Gohir.D04G181800 Gohir.D05G068600 Gohir.D05G075000 Gohir.D05G148100 Gohir.D05G260300 Gohir.D05G271000 Gohir.D06G004500 Gohir.D06G046700 Gohir.D06G076500 Gohir.D06G148600
Gohir.D07G151700 Gohir.D07G231900 Gohir.D08G042300 Gohir.D09G075400 Gohir.D09G104000 Gohir.D09G105600 Gohir.D09G219900 Gohir.D10G045800 Gohir.D10G051800 Gohir.D11G063100 Gohir.D11G181200 Gohir.D11G284100 Gohir.D11G307500 Gohir.D13G115251 Gohir.D13G185700

Protein homeostasis > ubiquitin-proteasome system > 26S proteasome > 19S regulatory particle (89):
- Gohir.A01G226100
- Gohir.D01G160800
- Gohir.A13G010200
- Gohir.D04G024700
- Gohir.A13G109500
- Gohir.A07G201800
- Gohir.D12G035700
- Gohir.D04G190800
- Gohir.D03G103700
- Gohir.A08G225600
- Gohir.D08G211300
- Gohir.A02G171600
- Gohir.A12G188100
- Gohir.D02G225800
- Gohir.A05G201200
- Gohir.D08G173700
- Gohir.A05G019500
- Gohir.A05G392400
- Gohir.A13G198300
- Gohir.D13G011100
- Gohir.D13G078000
- Gohir.D05G193900
- Gohir.D05G144500
- Gohir.D09G198500
- Gohir.D03G008500
- Gohir.D08G027500
- Gohir.A13G077200
- Gohir.A05G190500
- Gohir.D12G190900
- Gohir.D08G246000
- Gohir.D02G137350
- Gohir.A12G163300
- Gohir.D11G309200
- Gohir.A10G050000
- Gohir.D05G204300
- Gohir.D04G129228
- Gohir.A01G169700
- Gohir.A03G000025
- Gohir.A02G023301
- Gohir.D05G020600
- Gohir.D02G030800
- Gohir.D06G202500
- Gohir.D04G167600
- Gohir.A04G131200
- Gohir.A11G226900
- Gohir.A11G028500
- Gohir.A09G204800
- Gohir.D10G050600
- Gohir.D09G166600
- Gohir.A11G294500
- Gohir.D02G123300
- Gohir.D01G018000
- Gohir.A09G245000
- Gohir.A03G094100
- Gohir.A05G258316
- Gohir.D05G259801
- Gohir.A12G036700
- Gohir.A06G194800
- Gohir.A12G139150
- Gohir.D02G092400
- Gohir.A01G019500
- Gohir.D11G030700
- Gohir.D06G014900
- Gohir.A05G322400
- Gohir.D06G056900
- Gohir.A05G142200
- Gohir.A03G062400
- Gohir.D13G203800
- Gohir.D01G215800
- Gohir.D08G188500
- Gohir.A13G085000
- Gohir.D12G166300
- Gohir.D09G245900
- Gohir.1Z049372
- Gohir.A08G017100
- Gohir.D02G096200
- Gohir.A03G077600
- Gohir.D03G176901
- Gohir.A08G152800
- Gohir.D11G230700
- Gohir.A06G016800
- Gohir.A08G193300
- Gohir.D05G324800
- Gohir.A04G088900
- Gohir.A06G058600
- Gohir.D07G208100
- Gohir.A03G080100
- Gohir.A03G204500
- Gohir.A08G223500

Protein homeostasis > ubiquitin-proteasome system > 26S proteasome > regulation (2):
- Gohir.D01G209900
- Gohir.A01G221000
